UMP biosynthesis via salvage pathway in Siphonobacter curvatus

Class: Pyrimidine metabolism. Proteins placed by automatic annotation (unreviewed entries).

Other members. Genes: C5O19_17465 (A0A2S7IIK3)
